EMBL GEMs Methylocapsa palsarum NE2: Transport, Outer Membrane
Organism: Methylocapsa palsarum NE2
10 reactions and 6 genes.
The model file names no subsystems; reactions are grouped by the subsystem or pathway that their identifiers have in BiGG, VMH, KEGG or MetaCyc, so a group may be only a fragment of its pathway.

1. Arsenate transporter (extracellular to periplasm) (ASO4tex)
   Arsenate [extracellular space] <=> Arsenate [periplasm]
   Genes: WP_091676077.1 or WP_091679469.1

2. Benzoate transport via diffusion (extracellular to periplasm) (BZtex)
   Benzoate [extracellular space] <=> Benzoate [periplasm]
   Genes: WP_091676077.1 or WP_091679469.1

3. Cromate transport via diffusion (extracellular to periplasm) (CRO4tex)
   Chromate [extracellular space] <=> Chromate [periplasm]
   Genes: WP_091676077.1 or WP_091679469.1

4. Fe-enterobactin transport via ton system (extracellular) (FEENTERtonex)
   Fe-enterobactin [extracellular space] + H+ [periplasm] => H+ [cytosol] + Fe-enterobactin [periplasm]

5. Oxalate:Formate antiporter (extracellular to periplasm) (OXFOtex)
   Oxalate [extracellular space] <=> Oxalate [periplasm]
   Genes: WP_091676077.1 or WP_091679469.1

6. Toluene  outer membrane porin transport (TOLtex)
   Toluene [extracellular space] <=> Toluene [periplasm]
   Genes: WP_091676077.1 or WP_091679469.1

7. Novobiocin transport via diffusion (extracellular to periplasm) (NOVBCNtex)
   Novobiocin [extracellular space] <=> Novobiocin [periplasm]
   Genes: none (spontaneous)

8. Novobiocin transport via TolC system (NOVBCNtpp)
   H+ [periplasm] + Novobiocin [periplasm] => H+ [cytosol] + Novobiocin [extracellular space]
   Genes: (WP_091676162.1 and WP_091680271.1 and WP_091681232.1) or (WP_091680271.1 and WP_091681230.1 and WP_091681232.1)

9. Rifampin transport via diffusion (extracellular to periplasm) (RFAMPtex)
   Rifampin [extracellular space] <=> Rifampin [periplasm]
   Genes: none (spontaneous)

10. Rifampin transport via TolC system (RFAMPtpp)
   H+ [periplasm] + Rifampin [periplasm] => H+ [cytosol] + Rifampin [extracellular space]
   Genes: (WP_091676162.1 and WP_091680271.1 and WP_091681232.1) or (WP_091680271.1 and WP_091681230.1 and WP_091681232.1)

Genes: WP_091676077.1, WP_091679469.1, WP_091676162.1, WP_091680271.1, WP_091681232.1, WP_091681230.1